# DCN
Organism: Macaca mulatta

Receptors in cell-cell communication lists:
- EGFR (Epidermal growth factor receptor): listed by ConnectomeDB2025; inferred from the human pair; PMID 12105206, 9988678
- ERBB4: listed by ConnectomeDB2025; inferred from the human pair; PMID 10942781
- KDR: listed by ConnectomeDB2025; inferred from the human pair; PMID 21659473
- MET: listed by ConnectomeDB2025; inferred from the human pair; PMID 19433454
- TLR2 (Toll-like receptor 2): listed by ConnectomeDB2025; inferred from the human pair; PMID 22087031
- TLR4: listed by ConnectomeDB2025; inferred from the human pair; PMID 22087031